Pathway: Histidine metabolism - Hydrogenovibrio marinus
KEGG pathway hmar00340
Organism: Hydrogenovibrio marinus (Prokaryotes > Bacteria > other Gammaproteobacteria > Hydrogenovibrio)
Derived from the reference map by orthology, which does not show that the pathway is active here.
Class: Metabolism > Amino acid metabolism

## Histidine biosynthesis, PRPP => histidine (module M00026, complete in this genome)
(1) 5-Phospho-alpha-D-ribose 1-diphosphate <=> 1-(5-Phospho-D-ribosyl)-ATP. 1-(5-Phospho-D-ribosyl)-ATP + Diphosphate <=> ATP + 5-Phospho-alpha-D-ribose 1-diphosphate (R01071, EC 2.4.2.17). Catalysed by ATP phosphoribosyltransferase: hisG (HVMH_1406); ATP phosphoribosyltransferase regulatory subunit: hisZ (HVMH_1109).
(2) 1-(5-Phospho-D-ribosyl)-ATP => Phosphoribosyl-AMP. 1-(5-Phospho-D-ribosyl)-ATP + H2O <=> Phosphoribosyl-AMP + Diphosphate (R04035, EC 3.6.1.31). Catalysed by phosphoribosyl-ATP pyrophosphohydrolase: hisE (HVMH_2112).
(3) Phosphoribosyl-AMP => 5-(5-Phospho-D-ribosylaminoformimino)-1-(5-phosphoribosyl)-imidazole-4-carboxamide. Phosphoribosyl-AMP + H2O <=> 5-(5-Phospho-D-ribosylaminoformimino)-1-(5-phosphoribosyl)-imidazole-4-carboxamide (R04037, EC 3.5.4.19). Catalysed by phosphoribosyl-AMP cyclohydrolase: hisI (HVMH_0280).
(4) 5-(5-Phospho-D-ribosylaminoformimino)-1-(5-phosphoribosyl)-imidazole-4-carboxamide <=> N-(5'-Phospho-D-1'-ribulosylformimino)-5-amino-1-(5''-phospho-D-ribosyl)-4-imidazolecarboxamide (R04640, EC 5.3.1.16). Catalysed by phosphoribosylformimino-5-aminoimidazole carboxamide ribotide isomerase: hisA (HVMH_2110).
(5) N-(5'-Phospho-D-1'-ribulosylformimino)-5-amino-1-(5''-phospho-D-ribosyl)-4-imidazolecarboxamide => D-erythro-1-(Imidazol-4-yl)glycerol 3-phosphate. N-(5'-Phospho-D-1'-ribulosylformimino)-5-amino-1-(5''-phospho-D-ribosyl)-4-imidazolecarboxamide + L-Glutamine <=> D-erythro-1-(Imidazol-4-yl)glycerol 3-phosphate + 1-(5'-Phosphoribosyl)-5-amino-4-imidazolecarboxamide + L-Glutamate (R04558, EC 4.3.2.10). Catalysed by imidazole glycerol-phosphate synthase subunit HisF: hisF_1 (HVMH_1506), hisF_2 (HVMH_2111); imidazole glycerol-phosphate synthase subunit HisH: hisH1 (HVMH_1505), hisH (HVMH_2109).
(6) D-erythro-1-(Imidazol-4-yl)glycerol 3-phosphate => 3-(Imidazol-4-yl)-2-oxopropyl phosphate. D-erythro-1-(Imidazol-4-yl)glycerol 3-phosphate <=> 3-(Imidazol-4-yl)-2-oxopropyl phosphate + H2O (R03457, EC 4.2.1.19). Catalysed by imidazoleglycerol-phosphate dehydratase: hisB (HVMH_2108).
(7) 3-(Imidazol-4-yl)-2-oxopropyl phosphate <=> L-Histidinol phosphate. L-Histidinol phosphate + 2-Oxoglutarate <=> 3-(Imidazol-4-yl)-2-oxopropyl phosphate + L-Glutamate (R03243, EC 2.6.1.9). Catalysed by histidinol-phosphate aminotransferase: hisC (HVMH_0728), hisC2 (HVMH_1203).
(8) L-Histidinol phosphate => L-Histidinol. Reaction R03013. No gene is listed for this step.
(9) L-Histidinol => L-Histidinal. L-Histidinol + NAD+ <=> L-Histidinal + NADH + H+ (R03012, EC 1.1.1.23). Catalysed by histidinol dehydrogenase: hisD (HVMH_1405).
(10) L-Histidinal => L-Histidine. L-Histidinal + H2O + NAD+ <=> L-Histidine + NADH + H+ (R01163, EC 1.1.1.23). Catalysed by histidinol dehydrogenase: hisD.

## Modules complete in this genome
- Histidine biosynthesis, PRPP => histidine (M00026)
